D-ribose degradation in Glonium stellatum

Class: Carbohydrate metabolism. Proteins placed by automatic annotation (unreviewed entries).

Sub-pathway: D-ribose 5-phosphate from beta-D-ribopyranose
Step 2 of 2: ribokinase (EC 2.7.1.15). Genes: AOQ84DRAFT_300321 (A0A8E2JPE6)
  D-ribose + ATP = D-ribose 5-phosphate + ADP + H(+) [RHEA:13697]
